Threonine Biosynthesis (PW410048)

Organism: Neisseria elongata subsp. glycolytica ATCC 29315
Category: Metabolic
Propagated by homology from PW000817

Summary
The biosynthesis of threonine starts with oxalacetic acid interacting with an L-glutamic acid through an aspartate aminotransferase resulting in a oxoglutaric acid and an L-aspartic acid. The latter compound is then phosphorylated by an ATP driven Aspartate kinase resulting in an a release of an ADP and an L-aspartyl-4-phosphate. L-aspartyl-4-phosphate then interacts with a hydrogen ion through an NADPH driven aspartate semialdehyde dehydrogenase resulting in the release of a phosphate, an NADP and a L-aspartate-semialdehyde. The latter compound interacts with a hydrogen ion through a NADPH driven aspartate kinase / homoserine dehydrogenase resulting in the release of an NADP and a L-homoserine. L-homoserine is phosphorylated through an ATP driven homoserine kinase resulting in the release of an ADP, a hydrogen ion and a O-phosphohomoserine. O-phosphohomoserine then interacts with a water molecule and threonine synthase resulting in the release of a phosphate and an L-threonine.

Reactions among these elements
1. L-Aspartate-semialdehyde + Phosphate + NADP <= L-Aspartyl-4-phosphate + NADPH + Hydrogen Ion; catalyst: Aspartate-semialdehyde dehydrogenase
2. O-Phosphohomoserine + Water => Phosphate + L-Threonine; catalyst: threonine synthase

Proteins
Glutamate-1-semialdehyde 2,1-aminomutase; Transporter; Aminotransferase; Aspartokinase; Aspartate-semialdehyde dehydrogenase; Ornithine carbamoyltransferase; Threonine synthase

Genes in the diagram
hemL, NEIELOOT_01100, NEIELOOT_02758, NELON_02785, asd, argF, NEIELOOT_01329, thrC, NEIELOOT_01438

Compounds and other labels in the diagram
a [protein]-(L-serine/L-threonine) ; a [protein]-(L-serine/L-threonine) phosphate; Acetyl-CoA; Adenosine diphosphate; Adenosine triphosphate; Aminomalonic acid; Calcium; Coenzyme A; Glycine; Hydrogen Ion; L-2-Amino-3-oxobutanoic acid; L-Aspartate-semialdehyde; L-Aspartic acid; L-Aspartyl-4-phosphate; L-Glutamic acid; L-Homoserine; L-Threonine; NAD; NADH; NAD  H+; NADP; NADPH; O-Phosphohomoserine; Oxalacetic acid; Oxoglutaric acid; Phosphate; Protein; Pyridoxal 5'-phosphate; Sodium; Water; Zinc (II) ion